Pathway: Lipopolysaccharide biosynthesis - Bisgaardia hudsonensis
KEGG pathway bhud00540
Organism: Bisgaardia hudsonensis (Prokaryotes > Bacteria > other Gammaproteobacteria > Bisgaardia)
Genes are placed on KEGG's reference pathway by orthology. The organism may not use every step.
Class: Metabolism > Glycan biosynthesis and metabolism

[KDO2-lipid A biosynthesis, Raetz pathway, LpxL-LpxM type (module M00060, complete in this genome)]
Step 1: UDP-N-acetyl-alpha-D-glucosamine => UDP-3-O-(3-hydroxytetradecanoyl)-N-acetylglucosamine. (3R)-3-Hydroxytetradecanoyl-[acyl-carrier protein] + UDP-N-acetyl-alpha-D-glucosamine <=> Acyl-carrier protein + UDP-3-O-(3-hydroxytetradecanoyl)-N-acetylglucosamine (R04567, EC 2.3.1.129). Catalysed by UDP-N-acetylglucosamine acyltransferase: A6A11_02955.
Step 2: UDP-3-O-(3-hydroxytetradecanoyl)-N-acetylglucosamine => UDP-3-O-(3-hydroxytetradecanoyl)-D-glucosamine. UDP-3-O-(3-hydroxytetradecanoyl)-N-acetylglucosamine + H2O <=> UDP-3-O-(3-hydroxytetradecanoyl)-D-glucosamine + Acetate (R04587, EC 3.5.1.108). Catalysed by UDP-3-O-[3-hydroxymyristoyl] N-acetylglucosamine deacetylase: A6A11_06930.
Step 3: UDP-3-O-(3-hydroxytetradecanoyl)-D-glucosamine => UDP-2,3-bis(3-hydroxytetradecanoyl)glucosamine. UDP-3-O-(3-hydroxytetradecanoyl)-D-glucosamine + (3R)-3-Hydroxytetradecanoyl-[acyl-carrier protein] <=> UDP-2,3-bis(3-hydroxytetradecanoyl)glucosamine + Acyl-carrier protein (R04550, EC 2.3.1.191). Catalysed by UDP-3-O-[3-hydroxymyristoyl] glucosamine N-acyltransferase: A6A11_02945.
Step 4: UDP-2,3-bis(3-hydroxytetradecanoyl)glucosamine => Lipid X. UDP-2,3-bis(3-hydroxytetradecanoyl)glucosamine + H2O <=> UMP + Lipid X (R04549, EC 3.6.1.54). Catalysed by UDP-2,3-diacylglucosamine hydrolase: A6A11_07485.
Step 5: UDP-2,3-bis(3-hydroxytetradecanoyl)glucosamine + Lipid X => Lipid A disaccharide. UDP-2,3-bis(3-hydroxytetradecanoyl)glucosamine + Lipid X <=> UDP + Lipid A disaccharide (R04606, EC 2.4.1.182). Catalysed by lipid-A-disaccharide synthase: A6A11_02960.
Step 6: Lipid A disaccharide => 2,3,2'3'-Tetrakis(3-hydroxytetradecanoyl)-D-glucosaminyl-1,6-beta-D-glucosamine 1,4'-bisphosphate. ATP + Lipid A disaccharide <=> ADP + 2,3,2'3'-Tetrakis(3-hydroxytetradecanoyl)-D-glucosaminyl-1,6-beta-D-glucosamine 1,4'-bisphosphate (R04657, EC 2.7.1.130). Catalysed by tetraacyldisaccharide 4'-kinase: A6A11_06740.
Step 7: 2,3,2'3'-Tetrakis(3-hydroxytetradecanoyl)-D-glucosaminyl-1,6-beta-D-glucosamine 1,4'-bisphosphate => 3-Deoxy-D-manno-octulosonyl-lipid IV(A). 2,3,2'3'-Tetrakis(3-hydroxytetradecanoyl)-D-glucosaminyl-1,6-beta-D-glucosamine 1,4'-bisphosphate + CMP-3-deoxy-D-manno-octulosonate <=> 3-Deoxy-D-manno-octulosonyl-lipid IV(A) + CMP (R04658, EC 2.4.99.12). Catalysed by 3-deoxy-D-manno-octulosonic-acid transferase: A6A11_08595.
Step 8: 3-Deoxy-D-manno-octulosonyl-lipid IV(A) => KDO2-lipid IVA. 3-Deoxy-D-manno-octulosonyl-lipid IV(A) + CMP-3-deoxy-D-manno-octulosonate <=> KDO2-lipid IVA + CMP (R05074, EC 2.4.99.13). Catalysed by 3-deoxy-D-manno-octulosonic-acid transferase: A6A11_08595.
Step 9: KDO2-lipid IVA => Lauroyl-KDO2-lipid IV(A). Dodecanoyl-[acyl-carrier protein] + KDO2-lipid IVA <=> Lauroyl-KDO2-lipid IV(A) + Acyl-carrier protein (R05146, EC 2.3.1.241). Catalysed by Kdo2-lipid IVA lauroyltransferase/acyltransferase: A6A11_04970.
Step 10: Lauroyl-KDO2-lipid IV(A) => KDO2-lipid A. Tetradecanoyl-[acp] + Lauroyl-KDO2-lipid IV(A) <=> KDO2-lipid A + Acyl-carrier protein (R05075, EC 2.3.1.243). Catalysed by lauroyl-Kdo2-lipid IVA myristoyltransferase: A6A11_07445.

[Further reactions]
3-Deoxy-D-manno-octulosonyl-lipid IV(A) => 4-O-Phospho-alpha-Kdo-(2->6)-lipid IVA. 3-Deoxy-D-manno-octulosonyl-lipid IV(A) + ATP <=> 4-O-Phospho-alpha-Kdo-(2->6)-lipid IVA + ADP (R09767, EC 2.7.1.166). Catalysed by 3-deoxy-D-manno-octulosonic acid kinase: A6A11_08585.
(9Z)-Hexadec-9-enoyl-KDO2-lipid IV(A) => Palmitoleoyl-myristoyl-KDO2-lipid A. Tetradecanoyl-[acp] + (9Z)-Hexadec-9-enoyl-KDO2-lipid IV(A) <=> Palmitoleoyl-myristoyl-KDO2-lipid A + Acyl-carrier protein (R12197, EC 2.3.1.243). Catalysed by lauroyl-Kdo2-lipid IVA myristoyltransferase: A6A11_07445.
Octadecanoyl-[acyl-carrier protein] + H. pylori KDO2-lipid IVA <=> Stearoyl-KDO2-lipid IVA + Acyl-carrier protein (R12193, EC 2.3.1.-). Catalysed by Kdo2-lipid IVA lauroyltransferase/acyltransferase: A6A11_04970.
3-Deoxy-D-manno-octulosonyl-lipid IV(A) + CMP-3-deoxy-D-manno-octulosonate <=> Di[3-deoxy-D-manno-octulosonyl]-lipid IV(A) + CMP (R06285, EC 2.4.99.13). Catalysed by 3-deoxy-D-manno-octulosonic-acid transferase: A6A11_08595.

[Other genes on the map]
A6A11_09705: lipopolysaccharide heptosyltransferase 1 [K02841; EC 2.4.99.23]
A6A11_09700: lipopolysaccharide heptosyltransferase II [K02843; EC 2.4.99.24]

[Modules complete in this genome]
KDO2-lipid A biosynthesis, Raetz pathway, LpxL-LpxM type (M00060)
